Regulon: MLOC_61814 targets
Species: Hordeum vulgare
Database: PlantRegMap
Method: promoter motif matches that lie in conserved elements or pass the FunTFBS conservation filter

Targets with a functional binding site (FunTFBS) (14):
MLOC_15538, MLOC_44552, MLOC_68321, MLOC_51799, MLOC_24526, MLOC_18778, MLOC_64053, MLOC_69096, MLOC_14027, MLOC_44284, MLOC_37256, MLOC_67201, MLOC_40011, MLOC_78355

Targets with a motif in a conserved element (24):
MLOC_20909, MLOC_61582, EPlHVUG00000010068, MLOC_6746, MLOC_52874, EPlHVUG00000010066, MLOC_69651, MLOC_71035, MLOC_12614, MLOC_37174, EPlHVUG00000010029, EPlHVUG00000010047, MLOC_54463, MLOC_69327, MLOC_74281, MLOC_15067, MLOC_39807, EPlHVUG00000010035, MLOC_78685, MLOC_64234, MLOC_29935, MLOC_13471, MLOC_20952, MLOC_72641
